A KEGG organism pathway
Organism: Methylobacterium oryzae (Prokaryotes > Bacteria > Alphaproteobacteria > Methylobacterium)
Genes are placed on KEGG's reference pathway by orthology. The organism may not use every step.

Genes
- rpsA (MOC_2887): ribosomal protein S1 [K02945]
- rpsB (MOC_3963): ribosomal protein S2 [K02967]
- rpsC (MOC_2639): ribosomal protein S3 [K02982]
- rpsD (MOC_2143): ribosomal protein S4 [K02986]
- rpsE (MOC_2614): ribosomal protein S5 [K02988]
- rpsF (MOC_5996): ribosomal protein S6 [K02990]
- rpsG (MOC_2629): ribosomal protein S7 [K02992]
- MOC_2618: 30S ribosomal protein S8 [K02994]
- MOC_1388: 30S ribosomal protein S9 [K02996]
- rpsJ (MOC_2632): ribosomal protein S10 [K02946]
- rpsK (MOC_2606): 30S ribosomal protein S11 [K02948]
- rpsL (MOC_2628): ribosomal protein S12 [K02950]
- rpsM (MOC_2607): 30S ribosomal protein S13 [K02952]
- MOC_2619: 30S ribosomal protein S14 [K02954]
- rpsO (MOC_1154): ribosomal protein S15 [K02956]
- rpsP (MOC_4139): ribosomal protein S16 [K02959]
- rpsQ (MOC_2642): 30S ribosomal protein S17 [K02961]
- rpsR (MOC_5995): ribosomal protein S18 [K02963]
- rpsS (MOC_2637): ribosomal protein S19 [K02965]
- rpsT (MOC_6274): ribosomal protein S20 [K02968]
- rpsU (MOC_6117): ribosomal protein S21 [K02970]
- rplA (MOC_4388): ribosomal protein L1 [K02863]
- rplB (MOC_2636): ribosomal protein L2 [K02886]
- rplC (MOC_2633): 50S ribosomal protein L3 [K02906]
- MOC_2634: 50S ribosomal protein L4 [K02926]
- MOC_2620: 50S ribosomal subunit protein L5 [K02931]
- rplF (MOC_2617): ribosomal protein L6 [K02933]
- rplL (MOC_4384): ribosomal protein L7/L12 [K02935]
- rplI (MOC_5993): ribosomal protein L9 [K02939]
- MOC_4385: 50S ribosomal protein L10 [K02864]
- rplK (MOC_4389): ribosomal protein L11 [K02867]
- rplM (MOC_1387): ribosomal protein L13 [K02871]
- rplN (MOC_2622): ribosomal protein L14 [K02874]
- rplO (MOC_2612): ribosomal protein L15 [K02876]
- rplP (MOC_2640): ribosomal protein L16 [K02878]
- rplQ (MOC_2602): ribosomal protein L17 [K02879]
- rplR (MOC_2616): ribosomal protein L18 [K02881]
- rplS (MOC_1171): ribosomal protein L19 [K02884]
- rplT (MOC_3538): ribosomal protein L20 [K02887]
- rplU (MOC_0110): ribosomal protein L21 [K02888]
- rplV (MOC_2638): ribosomal protein L22 [K02890]
- MOC_2635: 50S ribosomal protein L23 [K02892]
- rplX (MOC_2621): ribosomal protein L24 [K02895]
- MOC_4505: ribosomal protein L25 [K02897]
- rpmA (MOC_0109): ribosomal protein L27 [K02899]
- rpmB (MOC_4226): ribosomal protein L28 [K02902]
- rpmC (MOC_2641): ribosomal protein L29 [K02904]
- rpmD (MOC_2613): ribosomal protein L30 [K02907]
- rpmE (MOC_5937): ribosomal protein L31 [K02909]
- rpmF (MOC_5823): ribosomal protein L32 [K02911]
- rpmG (MOC_4098): ribosomal protein L33 [K02913]
- rpmH (MOC_4018): ribosomal protein L34 [K02914]
- rpmI (MOC_3537): ribosomal protein L35 [K02916]
- rpmJ (MOC_0134): ribosomal protein L36 [K02919]
- MOC_r0001: 16S ribosomal RNA [K01977]
- MOC_r0006: 16S ribosomal RNA [K01977]
- MOC_r0010: 16S ribosomal RNA [K01977]
- MOC_r0009: 16S ribosomal RNA [K01977]
- MOC_r0002: 23S ribosomal RNA [K01980]
- MOC_r0011: 23S ribosomal RNA [K01980]
- MOC_r0005: 23S ribosomal RNA [K01980]
- MOC_r0008: 23S ribosomal RNA [K01980]
- MOC_r0003: 5S ribosomal RNA [K01985]
- MOC_r0007: 5S ribosomal RNA [K01985]
- MOC_r0012: 5S ribosomal RNA [K01985]
- MOC_r0004: 5S ribosomal RNA [K01985]

The pathway described above: Ribosome - Methylobacterium oryzae
KEGG pathway mor03010
Class: Genetic Information Processing > Translation
